EMBL GEMs Corynebacterium singulare IBS B52218: genome-scale metabolic model of Corynebacterium singulare IBS B52218
Built automatically with CarveMe from the RefSeq genome (Machado et al. 2018, PMID 30192979).

The model has 1202 reactions, 892 metabolites and 563 genes. Metabolites by compartment: cytosol 629, periplasm 133, extracellular space 130.
The model file names no subsystems; reactions are grouped by the subsystem or pathway that their identifiers have in BiGG, VMH, KEGG or MetaCyc, so a group may be only a fragment of its pathway.

Subsystems (reactions, genes):
- Exchange and demand reactions: 132, 0
- Transport, Inner Membrane: 127, 44
- Cofactor and Prosthetic Group Biosynthesis: 103, 90
- Transport: 79, 59
- Glycerophospholipid metabolism: 73, 10
- Alternate Carbon Metabolism: 65, 41
- Nucleotide Salvage Pathway: 58, 35
- Cell Envelope Biosynthesis: 54, 29
- Transport, extracellular: 44, 28
- Inorganic Ion Transport and Metabolism: 34, 12
- Membrane Lipid Metabolism: 29, 3
- Transport, Outer Membrane Porin: 28, 0
- Glycolysis / Gluconeogenesis: 24, 27
- Arginine and proline metabolism: 23, 21
- Purine and Pyrimidine Biosynthesis: 21, 18
- Tyrosine, Tryptophan, and Phenylalanine Metabolism: 20, 18
- Methionine Metabolism: 16, 13
- Valine, leucine, and isoleucine metabolism: 14, 10
- Histidine metabolism: 14, 15
- Reactions with no subsystem: 14, 6
- Folate Metabolism: 13, 13
- Threonine and Lysine Metabolism: 12, 16
- Cysteine Metabolism: 10, 11
- Glycine and Serine Metabolism: 10, 10
- Transport, Outer Membrane: 9, 0
- Citric Acid Cycle: 9, 10
- Oxidative Phosphorylation: 9, 18
- Pentose phosphate pathway: 9, 8
- Pyruvate metabolism: 8, 9
- Alanine and Aspartate Metabolism: 6, 7
- Redox Metabolism: 6, 6
- Lysine metabolism: 6, 6
- 4 hydroxyphenylacetate catabolism: 5, 2
- Sulfur metabolism: 5, 3
- Amino Acid Metabolism: 4, 6
- Polyprenyl Metabolism: 4, 1
- Lipopolysaccharide Biosynthesis / Recycling: 4, 0
- Anaplerotic Reactions: 4, 5
- Tyrosine metabolism: 3, 1
- Vitamins and Cofactor Biosynthesis: 3, 3
- TCA cycle: 3, 3
- Methylglyoxal Metabolism: 3, 3
- Fatty acid activation: 3, 3
- Putative Transporters: 3, 1
- Galactose metabolism: 3, 1
- Glyoxylate and dicarboxylate metabolism: 3, 2
- Nitrogen metabolism: 3, 3
- Glyoxylate Metabolism: 3, 1
- Carbohydrates and related molecules: 2, 1
- Aromatic Compound degradation: 2, 0
- Glycine, serine and threonine metabolism: 2, 2
- Purine metabolism: 2, 1
- Folate biosynthesis: 2, 0
- Riboflavin metabolism: 2, 2
- Energy Metabolism: 2, 3
- Fatty Acid Metabolism: 2, 0
- Glutamate metabolism: 2, 2
- Glycine, serine, alanine, and threonine metabolism: 2, 2
- NAD Metabolism: 2, 1
- Biomass and maintenance functions: 2, 3
- Gluconeogenesis: 2, 1
- Respiration: 2, 1
- Cofactor Metabolism: 2, 2
- Aromatic Compounds Degradation, B Ketoadipate pathway: 1, 0
- Benzoate degradation: 1, 1
- Urea cycle and metabolism of amino groups: 1, 1
- Aminosugars metabolism: 1, 1
- Carbohydrate Metabolism: 1, 1
- Alternate Carbon, Butanediol Metabolism: 1, 0
- Nucleotide Metabolism: 1, 1
- Coenzymes and prosthetic groups: 1, 1
- IMP Biosynthesis: 1, 3
- Murein Recycling: 1, 1
- Ubiquinone Biosynthesis: 1, 1
- Pyrimidine metabolism: 1, 1
- Secondary transporters: 1, 0
- UTP/CTP de novo Synthesis: 1, 1
- Fatty Acid Degradation: 1, 2
- Central Metabolism: 1, 3
- One carbon pool by folate: 1, 1
- Glycerolipid metabolism: 1, 2
- Calvin cycle/Pentose phosphate pathway: 1, 0
- Butanoate metabolism: 1, 1
- Channel-type facilitator: 1, 3
- Fructose and mannose metabolism: 1, 1
- 1 2 Propanediol Catabolism: 1, 0
- Nicotinate and nicotinamide metabolism: 1, 1
- Other: 1, 0
- Nitrite metabolism: 1, 1
- Aromatic Acid Breakdown: 1, 0
- CoA Biosynthesis: 1, 1
- Raffinose Metabolism: 1, 1
- Nucleotides: 1, 2
- Oxidoreduction of electron transfer metabolites: 1, 1
- FUM transport: 1, 2
- SUC transport: 1, 0
- Lipopolysaccharide biosynthesis: 1, 1
- Cofactor and Prosthetic Group Metabolism: 1, 3
- Tryptophan metabolism: 1, 1
- UREA CYCLE: 1, 7

Biomass reaction Biomass reaction: 0.000215957 10-Formyltetrahydrofolate + 0.497466 L-Alanine + 0.000215957 S-Adenosyl-L-methionine + 0.286451 L-Arginine + 0.233442 L-Asparagine + 0.233442 L-Aspartate + 52.4155 ATP + 0.00504062 Calcium + 0.00504062 Chloride + 0.000557809 Coenzyme A + 9.68419e-05 Co2+ + 0.129292 CTP + 0.000686609 Cu2+ + 0.0886878 L-Cysteine + 0.0253397 DATP + 0.0261638 DCTP + 0.0261638 DGTP + 0.0253397 DTTP + 0.000215957 Flavin adenine dinucleotide oxidized + 0.00650293 Fe2+ + 0.00756142 Fe3+ + 0.254849 L-Glutamine + 0.254849 L-Glutamate + 0.59329 Glycine + 0.208303 GTP + 47.0666 H2O + 0.0917461 L-Histidine + 0.281354 L-Isoleucine + 0.189029 Potassium + 0.436303 L-Leucine + 0.332324 L-Lysine + 0.148832 L-Methionine + 0.00840103 Magnesium + 0.000215957 5,10-Methylenetetrahydrofolate + 0.000669178 Mn2+ + 9.68419e-05 Menaquinol 8 + 0.00177318 Nicotinamide adenine dinucleotide + 0.000432883 Nicotinamide adenine dinucleotide phosphate + 0.179414 L-Phenylalanine + 0.214074 L-Proline + 0.000215957 Pyridoxal 5'-phosphate + 0.000215957 Riboflavin + 0.208977 L-Serine + 0.004201 Sulfate + 0.000215957 5,6,7,8-Tetrahydrofolate + 0.000215957 Thiamine diphosphate + 0.245675 L-Threonine + 0.0550478 L-Tryptophan + 0.133541 L-Tyrosine + 0.0968419 Undecaprenyl-diphospho-N-acetylmuramoyl-(N-acetylglucosamine)-L-ala-D-glu-meso-2,6-diaminopimeloyl-D-ala-D-ala + 0.139553 UTP + 0.409798 L-Valine + 0.000330231 Zinc => 52.2462 ADP + 52.2462 H+ + 52.242 Phosphate + 0.749462 Diphosphate